Organism: Nocardiopsis alborubida. Proteins placed by automatic annotation (unreviewed entries).

Member: purine-nucleoside phosphorylase (EC 2.4.2.1). Genes: HGB44_10305 (A0A7X6MB72), HGB44_22085 (A0A7X6MGZ9)
  a purine 2'-deoxy-D-ribonucleoside + phosphate = a purine nucleobase + 2-deoxy-alpha-D-ribose 1-phosphate [RHEA:36431]

Pathway: purine nucleoside salvage (purine metabolism) in Nocardiopsis alborubida.
